Organism: Palleronia marisminoris. Proteins placed by automatic annotation (unreviewed entries).

Member: tRNA (guanine(46)-N(7))-methyltransferase (EC 2.1.1.33). Genes: trmB (PAM7066_01233, A0A1Y5S0E7)
  guanosine(46) in tRNA + S-adenosyl-L-methionine = N(7)-methylguanosine(46) in tRNA + S-adenosyl-L-homocysteine [RHEA:42708]

Pathway: N(7)-methylguanine-tRNA biosynthesis (trna modification) in Palleronia marisminoris.
